CTP biosynthesis via de novo pathway in Streptomyces cupreus

Class: Pyrimidine metabolism. Proteins placed by automatic annotation (unreviewed entries).

Sub-pathway: UDP from UMP (UMPK route)
Step 1 of 1: UMP kinase (EC 2.7.4.22). Genes: pyrH (H4N64_33215, A0A7X1JDS4)
  UMP + ATP = UDP + ADP [RHEA:24400]

Sub-pathway: CTP from UDP
Step 2 of 2: CTP synthase (glutamine hydrolyzing) (EC 6.3.4.2). Genes: H4N64_10625 (A0A7X1J0M1)
  UTP + L-glutamine + ATP + H2O = CTP + L-glutamate + ADP + phosphate + 2 H(+) [RHEA:26426]
Step 2 of 2: CTP synthase (glutamine hydrolyzing) (EC 6.3.4.2). Genes: pyrG (H4N64_16905, A0A7X1M9N1)
  UTP + L-glutamine + ATP + H2O = CTP + L-glutamate + ADP + phosphate + 2 H(+) [RHEA:26426]
  L-glutamine + H2O = L-glutamate + NH4(+) [RHEA:15889]
  UTP + NH4(+) + ATP = CTP + ADP + phosphate + 2 H(+) [RHEA:16597]
